Protoporphyrin-IX biosynthesis in Fusarium mexicanum

Class: Porphyrin-containing compound metabolism. Proteins placed by automatic annotation (unreviewed entries).

Sub-pathway: 5-aminolevulinate from glycine
Step 1 of 1: 5-aminolevulinate synthase (EC 2.3.1.37). Genes: FMEXI_1692 (A0A8H5JGL9)
  succinyl-CoA + glycine + H(+) = 5-aminolevulinate + CO2 + CoA [RHEA:12921]

Sub-pathway: coproporphyrinogen-III from 5-aminolevulinate
Step 1 of 4: porphobilinogen synthase (EC 4.2.1.24). Genes: FMEXI_12243 (A0A8H5MM30)
  2 5-aminolevulinate = porphobilinogen + 2 H2O + H(+) [RHEA:24064]
Step 2 of 4: hydroxymethylbilane synthase (EC 2.5.1.61). Genes: FMEXI_14468 (A0A8H5MIB7)
  4 porphobilinogen + H2O = hydroxymethylbilane + 4 NH4(+) [RHEA:13185]
Step 4 of 4: uroporphyrinogen decarboxylase (EC 4.1.1.37). Genes: FMEXI_5132 (A0A8H5J4M3)
  uroporphyrinogen III + 4 H(+) = coproporphyrinogen III + 4 CO2 [RHEA:19865]
  uroporphyrinogen I + 4 H(+) = coproporphyrinogen I + 4 CO2 [RHEA:31239]

Sub-pathway: protoporphyrin-IX from protoporphyrinogen-IX
Step 1 of 1: protoporphyrinogen oxidase (EC 1.3.3.4). Genes: FMEXI_13522 (A0A8H5MHR6)
  protoporphyrinogen IX + 3 O2 = protoporphyrin IX + 3 H2O2 [RHEA:25576]

Not placed at a step:
Other members. Genes: FMEXI_7600 (A0A8H5IUC7), FMEXI_5753 (A0A8H5MZ30)
